MapMan bin: Carbohydrate metabolism > starch metabolism > biosynthesis > starch branching enzyme
Species: Spirodela polyrhiza
Database: MapMan bin assignment (MapMan store resource 545)
Identifier: 3.2.2.5
Parent bin: Carbohydrate metabolism > starch metabolism > biosynthesis

Genes assigned to this bin (3):
- spipo19g0037800
- spipo1g0057400
- spipo0g0008100
